Thiamine metabolism - Pseudomonas umsongensis
KEGG pathway pum00730
Organism: Pseudomonas umsongensis (Prokaryotes > Bacteria > other Gammaproteobacteria > Pseudomonas)
Projected from a reference pathway through KEGG orthologs, so not all of it need apply to this organism.
Only part of this genome's gene assignments is listed here.
Class: Metabolism > Metabolism of cofactors and vitamins

[Thiamine biosynthesis, prokaryotes, AIR (+ DXP/glycine) => TMP/TPP (module M00895, partly present)]
1) Sulfur-carrier protein => Adenylyl-[sulfur-carrier protein]. Reaction R07459.
2) Adenylyl-[sulfur-carrier protein] => Thiocarboxy-[sulfur-carrier protein]. [Enzyme]-S-sulfanylcysteine + Adenylyl-[sulfur-carrier protein] + Reduced acceptor <=> AMP + Thiocarboxy-[sulfur-carrier protein] + [Enzyme]-cysteine + Acceptor (R07461, EC 2.8.1.4). Catalysed by tRNA uracil 4-sulfurtransferase: thiI (HGP31_01995).
3) New starting compound: Glycine => Iminoglycine. Glycine + Oxygen <=> Iminoglycine + Hydrogen peroxide (R07463, EC 1.4.3.19). Catalysed by glycine oxidase: HGP31_16710, thiO (HGP31_26915).
4) 1-Deoxy-D-xylulose 5-phosphate + Iminoglycine + Thiocarboxy-[sulfur-carrier protein] => 2-[(2R,5Z)-2-Carboxy-4-methylthiazol-5(2H)-ylidene]ethyl phosphate. 1-Deoxy-D-xylulose 5-phosphate + Iminoglycine + Thiocarboxy-[sulfur-carrier protein] <=> 2-[(2R,5Z)-2-Carboxy-4-methylthiazol-5(2H)-ylidene]ethyl phosphate + Sulfur-carrier protein + 2 H2O (R10247, EC 2.8.1.10). Catalysed by thiazole synthase: HGP31_29420.
5) 2-[(2R,5Z)-2-Carboxy-4-methylthiazol-5(2H)-ylidene]ethyl phosphate => 2-(2-Carboxy-4-methylthiazol-5-yl)ethyl phosphate. Reaction R09977.
6) New starting compound: Aminoimidazole ribotide => 4-Amino-2-methyl-5-(phosphooxymethyl)pyrimidine. Aminoimidazole ribotide + S-Adenosyl-L-methionine <=> 4-Amino-2-methyl-5-(phosphooxymethyl)pyrimidine + 5'-Deoxyadenosine + L-Methionine + Formate + CO (R03472, EC 4.1.99.17). Catalysed by phosphomethylpyrimidine synthase: thiC (HGP31_02715).
7) 4-Amino-2-methyl-5-(phosphooxymethyl)pyrimidine => 4-Amino-5-hydroxymethyl-2-methylpyrimidine diphosphate. ATP + 4-Amino-2-methyl-5-(phosphooxymethyl)pyrimidine <=> ADP + 4-Amino-5-hydroxymethyl-2-methylpyrimidine diphosphate (R04509, EC 2.7.4.7). Catalysed by hydroxymethylpyrimidine/phosphomethylpyrimidine kinase: HGP31_27515.
8) 4-Amino-5-hydroxymethyl-2-methylpyrimidine diphosphate + 2-(2-Carboxy-4-methylthiazol-5-yl)ethyl phosphate => Thiamin monophosphate. 4-Amino-5-hydroxymethyl-2-methylpyrimidine diphosphate + 2-(2-Carboxy-4-methylthiazol-5-yl)ethyl phosphate <=> Thiamin monophosphate + Diphosphate + CO2 (R10712, EC 2.5.1.3). Catalysed by thiamine-phosphate pyrophosphorylase: HGP31_27520.
9) Thiamin monophosphate => Thiamin diphosphate. ATP + Thiamin monophosphate <=> ADP + Thiamin diphosphate (R00617, EC 2.7.4.16). Catalysed by thiamine-monophosphate kinase: thiL (HGP31_27905).

[Thiamine salvage pathway, HMP/HET => TMP (module M00899, partly present)]
1) 5-(2-Hydroxyethyl)-4-methylthiazole => 4-Methyl-5-(2-phosphooxyethyl)thiazole. Reaction R04448.
2) New starting compound: 4-Amino-5-hydroxymethyl-2-methylpyrimidine => 4-Amino-2-methyl-5-(phosphooxymethyl)pyrimidine. ATP + 4-Amino-5-hydroxymethyl-2-methylpyrimidine <=> ADP + 4-Amino-2-methyl-5-(phosphooxymethyl)pyrimidine (R03471, EC 2.7.1.49). Catalysed by hydroxymethylpyrimidine/phosphomethylpyrimidine kinase: HGP31_27515.
3) 4-Amino-2-methyl-5-(phosphooxymethyl)pyrimidine => 4-Amino-5-hydroxymethyl-2-methylpyrimidine diphosphate. Reaction R04509 (HGP31_27515), as in step 7 of module M00895.
4) 4-Amino-5-hydroxymethyl-2-methylpyrimidine diphosphate + 4-Methyl-5-(2-phosphooxyethyl)thiazole => Thiamin monophosphate. 4-Amino-5-hydroxymethyl-2-methylpyrimidine diphosphate + 4-Methyl-5-(2-phosphooxyethyl)thiazole <=> Diphosphate + Thiamin monophosphate (R03223, EC 2.5.1.3). Catalysed by thiamine-phosphate pyrophosphorylase: HGP31_27520.

[Further reactions]
- Thiamin monophosphate => Thiamine. Thiamin monophosphate + H2O <=> Thiamine + Orthophosphate (R02135, EC 3.1.3.100). Catalysed by ribosome biogenesis GTPase / thiamine phosphate phosphatase: rsgA (HGP31_02830).
- Thiamin diphosphate => Thiamin monophosphate. Thiamin diphosphate + H2O <=> Thiamin monophosphate + Orthophosphate (R00615, EC 3.6.1.-). Catalysed by ribosome biogenesis GTPase / thiamine phosphate phosphatase: rsgA.
- Thiamin diphosphate => Thiamin triphosphate. Thiamin diphosphate + ADP <=> Thiamin triphosphate + AMP (R11319, EC 2.7.4.3). Catalysed by adenylate kinase: adk (HGP31_05785).
- D-Glyceraldehyde 3-phosphate + Pyruvate => 1-Deoxy-D-xylulose 5-phosphate. Pyruvate + D-Glyceraldehyde 3-phosphate <=> 1-Deoxy-D-xylulose 5-phosphate + CO2 (R05636, EC 2.2.1.7). Catalysed by 1-deoxy-D-xylulose-5-phosphate synthase: dxs (HGP31_27870).
- [Enzyme]-cysteine + L-Cysteine => [Enzyme]-S-sulfanylcysteine. [Enzyme]-cysteine + L-Cysteine <=> [Enzyme]-S-sulfanylcysteine + L-Alanine (R07460, EC 2.8.1.7). Catalysed by cysteine desulfurase: HGP31_05325, HGP31_22320.
